Organism: Bradyrhizobium uaiense. Proteins placed by automatic annotation (unreviewed entries).

Sub-pathway: succinate from succinyl-CoA (ligase route)
Step 1 of 1: succinate--CoA ligase (ADP-forming) (EC 6.2.1.5); succinate--CoA ligase (GDP-forming) (EC 6.2.1.4). Genes: sucD (FNJ47_03920, A0A6P1B9U0)
  succinate + ATP + CoA = succinyl-CoA + ADP + phosphate [RHEA:17661]
  GTP + succinate + CoA = succinyl-CoA + GDP + phosphate [RHEA:22120]
Step 1 of 1: succinate--CoA ligase (ADP-forming) (EC 6.2.1.5); succinate--CoA ligase (GDP-forming) (EC 6.2.1.4); malate--CoA ligase (EC 6.2.1.9). Genes: sucC (FNJ47_03930, A0A6P1B931)
  succinate + ATP + CoA = succinyl-CoA + ADP + phosphate [RHEA:17661]
  GTP + succinate + CoA = succinyl-CoA + GDP + phosphate [RHEA:22120]
  (S)-malate + ATP + CoA = (S)-malyl-CoA + ADP + phosphate [RHEA:26193]

Sub-pathway: fumarate from succinate (eukaryal route)
Step 1 of 1: succinate dehydrogenase (EC 1.3.5.1). Genes: FNJ47_17065 (A0A6P1BGB5), FNJ47_17070 (A0A6P1BGE6)
  a quinone + succinate = fumarate + a quinol [RHEA:40523]

Sub-pathway: (S)-malate from fumarate
Step 1 of 1: fumarate hydratase (EC 4.2.1.2). Genes: fumC (FNJ47_05215, A0A6P1BA41), fumC (FNJ47_18875, A0A6P1BJV8)
  (S)-malate = fumarate + H2O [RHEA:12460]

Sub-pathway: oxaloacetate from (S)-malate (quinone route)
Step 1 of 1: malate dehydrogenase (quinone) (EC 1.1.5.4). Genes: mqo (FNJ47_05235, A0A6P1BA67)
  (S)-malate + a quinone = a quinol + oxaloacetate [RHEA:46012]

Sub-pathway: isocitrate from oxaloacetate
Step 1 of 2: citrate synthase (unknown stereospecificity) (EC 2.3.3.16); citrate (Si)-synthase (EC 2.3.3.1). Genes: gltA (FNJ47_07365, A0A6P1BDG2), FNJ47_19035 (A0A6P1BI90)
  oxaloacetate + acetyl-CoA + H2O = citrate + CoA + H(+) [RHEA:16845]
Step 2 of 2: aconitate hydratase (EC 4.2.1.3); 2-methylisocitrate dehydratase (EC 4.2.1.99). Genes: acnA (FNJ47_03980, A0A6P1B943)
  citrate = D-threo-isocitrate [RHEA:10336]
  (2S,3R)-3-hydroxybutane-1,2,3-tricarboxylate = 2-methyl-cis-aconitate + H2O [RHEA:17941]

Not placed at a step:
Other members. Genes: sdhD (FNJ47_17075, A0A6P1BGZ2), FNJ47_19030 (A0A6P1BHY3)

Pathway: tricarboxylic acid cycle (carbohydrate metabolism) in Bradyrhizobium uaiense.
